Valine, leucine and isoleucine biosynthesis in Thiomonas sp. (strain 3As)
Subsystem of Path2Models BMID000000142146, a genome-scale metabolic model of Thiomonas sp. (strain 3As). It holds 24 reactions and 11 genes.
The model assigns no subsystems; reactions are grouped by the KEGG pathway of their KEGG reaction, so a group may be only a fragment of its pathway. Arrows are two-way because the pipeline did not curate directions.

- H2O + citraconate(2-) <=> D-erythro-3-methylmalate(2-) in the intracellular. R03898 (EC 4.2.1.35), encoded by leuD [THI_2705] or leuC [THI_2707]. KEGG R03898.
- NADH(2-) + CO(2) + 2-oxobutanoate <=> D-erythro-3-methylmalate(2-) + NAD(+) in the intracellular. (2R,3S)-3-methylmalate:NAD+ oxidoreductase (EC 1.1.1.85, 1.1.1.n5), encoded by leuB [THI_2704]. KEGG R00994.
- H(+) + NADH(2-) + (2S)-2-isopropyl-3-oxosuccinate(2-) <=> NAD(+) + (2R,3S)-3-isopropylmalate(2-) in the intracellular. 3-Isopropylmalate:NAD+ oxidoreductase (EC 1.1.1.85), encoded by leuB [THI_2704]. KEGG R04426.
- (2R,3S)-3-isopropylmalate(2-) <=> 2-isopropylmaleate(2-) + H2O in the intracellular. 3-Isopropylmalate hydro-lyase (EC 4.2.1.33), encoded by leuD [THI_2705] or leuC [THI_2707]. KEGG R04001.
- (2S)-2-isopropylmalate(2-) <=> 2-isopropylmaleate(2-) + H2O in the intracellular. 2-Isopropylmalate hydro-lyase (EC 4.2.1.33), encoded by leuD [THI_2705] or leuC [THI_2707]. KEGG R03968.
- H(+) + NADH(2-) + NH4(+) + 4-methyl-2-oxopentanoate <=> L-leucine zwitterion + H2O + NAD(+) in the intracellular. L-leucine:NAD+ oxidoreductase (deaminating) (EC 1.4.1.9), encoded by THI_RS15280 [THI_3313]. KEGG R01088.
- 4-methyl-2-oxopentanoate + L-glutamate <=> L-leucine zwitterion + 2-oxoglutarate in the intracellular. L-Leucine:2-oxoglutarate aminotransferase (EC 2.6.1.42, 2.6.1.6, 2.6.1.67), encoded by THI_RS15280 [THI_3313]. KEGG R01090.
- 3-methyl-2-oxobutanoate + L-glutamate <=> L-valine zwitterion + 2-oxoglutarate in the intracellular. L-Valine:2-oxoglutarate aminotransferase (EC 2.6.1.42, 2.6.1.6), encoded by THI_RS15280 [THI_3313] or THI_RS11200 [THI_2443]. KEGG R01214.
- 2-oxoglutarate + L-isoleucine zwitterion <=> (S)-3-methyl-2-oxovalerate + L-glutamate in the intracellular. L-Isoleucine:2-oxoglutarate aminotransferase (EC 2.6.1.42, 2.6.1.67), encoded by THI_RS15280 [THI_3313]. KEGG R02199.
- H2O + (S)-3-methyl-2-oxovalerate <=> (2R,3R)-2,3-dihydroxy-3-methylpentanoate in the intracellular. (R)-2,3-Dihydroxy-3-methylpentanoate hydro-lyase (EC 4.2.1.9), encoded by ilvD [THI_1766] or ilvD [THI_1823]. KEGG R05070.
- H(+) + (R)-3-hydroxy-3-methyl-2-oxopentanoate + NADPH <=> (2R,3R)-2,3-dihydroxy-3-methylpentanoate + NADP(+) in the intracellular. (R)-2,3-Dihydroxy-3-methylpentanoate:NADP+ oxidoreductase (isomerizing) (EC 1.1.1.86), encoded by ilvC [THI_2486]. KEGG R05068.
- H(+) + 3-hydroxy-3-methyl-2-oxobutanoate + NADPH <=> NADP(+) + 2,3-dihydroxy-3-methylbutanoate in the intracellular. (R)-2,3-Dihydroxy-3-methylbutanoate:NADP+ oxidoreductase (isomerizing) (EC 1.1.1.86), encoded by ilvC [THI_2486]. KEGG R04440.
- 2,3-dihydroxy-3-methylbutanoate <=> H2O + 3-methyl-2-oxobutanoate in the intracellular. 2,3-Dihydroxy-3-methylbutanoate hydro-lyase (EC 4.2.1.9), encoded by ilvD [THI_1766] or ilvD [THI_1823]. KEGG R01209, R04441.
- H2O + acetyl-CoA(4-) + 3-methyl-2-oxobutanoate <=> H(+) + CoA + (2S)-2-isopropylmalate(2-) in the intracellular. acetyl-CoA:3-methyl-2-oxobutanoate C-acetyltransferase (thioester-hydrolysing, carboxymethyl-forming) (EC 2.3.3.13, 4.1.3.12), encoded by leuA [THI_1741]. KEGG R01213.
- 3-methyl-2-oxobutanoate + L-alanine zwitterion <=> L-valine zwitterion + pyruvate in the intracellular. L-Valine:pyruvate aminotransferase (EC 2.6.1.66), encoded by THI_RS11200 [THI_2443] or THI_RS15280 [THI_3313]. KEGG R01215.
- H(+) + 2-oxobutanoate + pyruvate <=> (S)-2-hydroxy-2-ethyl-3-oxobutanoate + CO(2) in the intracellular. pyruvate:2-oxobutanoate acetaldehydetransferase (decarboxylating) (EC 2.2.1.6, 4.1.3.18), encoded by ilvN [THI_2487] or THI_RS11410 [THI_2488]. KEGG R08648.
- (S)-2-hydroxy-2-ethyl-3-oxobutanoate <=> (R)-3-hydroxy-3-methyl-2-oxopentanoate in the intracellular. (S)-2-Aceto-2-hydroxybutanoate:NADP+ oxidoreductase (isomerizing) (EC 1.1.1.86, 5.4.99.3), encoded by ilvC [THI_2486]. KEGG R05069.
- H(+) + 2 pyruvate <=> CO(2) + 2-acetyllactate in the intracellular. pyruvate:pyruvate acetaldehydetransferase (decarboxylating) (EC 2.2.1.6, 4.1.3.18), encoded by ilvN [THI_2487] or THI_RS11410 [THI_2488]. KEGG R00006, R00226.
- 3-hydroxy-3-methyl-2-oxobutanoate <=> 2-acetyllactate in the intracellular. 2-Acetolactate methylmutase (EC 1.1.1.86, 5.4.99.3), encoded by ilvC [THI_2486]. KEGG R03052, R05071.
- H(+) + (2S)-2-isopropyl-3-oxosuccinate(2-) <=> CO(2) + 4-methyl-2-oxopentanoate in the intracellular. R01652 (EC 1.1.1.85), encoded by leuB [THI_2704]. KEGG R01652.
- H(+) + NADH(2-) + NH4(+) + 3-methyl-2-oxobutanoate <=> L-valine zwitterion + H2O + NAD(+) in the intracellular. L-Valine:NAD+ oxidoreductase(deaminating) (EC 1.4.1.23, 1.4.1.9), encoded by THI_RS11200 [THI_2443] or THI_RS15280 [THI_3313]. KEGG R01434.
- H2O + L-isoleucine zwitterion + NAD(+) <=> H(+) + NADH(2-) + NH4(+) + (S)-3-methyl-2-oxovalerate in the intracellular. L-Isoleucine:NAD+ oxidoreductase(deaminating) (EC 1.4.1.9), encoded by THI_RS15280 [THI_3313]. KEGG R02196.
- NH4(+) + 2-oxobutanoate <=> L-threonine zwitterion in the intracellular. L-threonine ammonia-lyase (2-oxobutanoate-forming) (EC 4.3.1.19), encoded by ilvA [THI_3394]. KEGG R00996.
- H2O + citraconate(2-) <=> D-citramalate(2-) in the intracellular. (R)-2-Methylmalate hydro-lyase (EC 4.2.1.35), encoded by leuD [THI_2705] or leuC [THI_2707]. KEGG R03896.

Genes: ilvA, THI_RS15280, THI_RS11200, leuD, leuC, leuB, ilvC, leuA, ilvD, ilvN, THI_RS11410